# Porphyrin metabolism - Vibrio parahaemolyticus UCM-V493
KEGG pathway vph00860
Organism: Vibrio parahaemolyticus UCM-V493 (Prokaryotes > Bacteria > other Gammaproteobacteria > Vibrio)
The steps and any description are KEGG's general ones. This genome's genes are matched to them by orthology.
Class: Metabolism > Metabolism of cofactors and vitamins

Porphyrins are a group of chemical compounds with the backbone ring structure consisting of four linked pyrrole units. Metal complexes of porphyrins, as well as those of corrinoids with the one-carbon shorter ring structure, play important biological roles. They include iron-containing heme, magnesium-containing chlorophyll, nickel-containing coenzyme F430 and cobalt-containing cobamide (such as vitamin B12 coenzyme) as shown in this map.

Heme biosynthesis, plants and bacteria, glutamate => heme (module M00121, complete in this genome):
Step 1: L-Glutamate => L-Glutamyl-tRNA(Glu). tRNA(Glu) + L-Glutamate + ATP <=> L-Glutamyl-tRNA(Glu) + Diphosphate + AMP (R05578, EC 6.1.1.17). Catalysed by glutamyl-tRNA synthetase: VPUCM_2462.
Step 2: L-Glutamyl-tRNA(Glu) => (S)-4-Amino-5-oxopentanoate. L-Glutamyl-tRNA(Glu) + NADPH + H+ <=> (S)-4-Amino-5-oxopentanoate + tRNA(Glu) + NADP+ (R04109, EC 1.2.1.70). Catalysed by glutamyl-tRNA reductase: VPUCM_2481.
Step 3: (S)-4-Amino-5-oxopentanoate => 5-Aminolevulinate. 5-Aminolevulinate <=> (S)-4-Amino-5-oxopentanoate (R02272, EC 5.4.3.8). Catalysed by glutamate-1-semialdehyde 2,1-aminomutase: VPUCM_2563.
Step 4: 5-Aminolevulinate => Porphobilinogen. 2 5-Aminolevulinate <=> Porphobilinogen + 2 H2O (R00036, EC 4.2.1.24). Catalysed by porphobilinogen synthase: VPUCM_0099.
Step 5: Porphobilinogen => Hydroxymethylbilane. 4 Porphobilinogen + H2O <=> Hydroxymethylbilane + 4 Ammonia (R00084, EC 2.5.1.61). Catalysed by hydroxymethylbilane synthase: VPUCM_3072.
Step 6: Hydroxymethylbilane => Uroporphyrinogen III. Hydroxymethylbilane <=> Uroporphyrinogen III + H2O (R03165, EC 4.2.1.75). Catalysed by uroporphyrinogen-III synthase: VPUCM_3073.
Step 7: Uroporphyrinogen III => Coproporphyrinogen III. Uroporphyrinogen III <=> Coproporphyrinogen III + 4 CO2 (R03197, EC 4.1.1.37). Catalysed by uroporphyrinogen decarboxylase: VPUCM_3001.
Step 8: Coproporphyrinogen III => Protoporphyrinogen IX. Coproporphyrinogen III + Oxygen <=> Protoporphyrinogen IX + 2 CO2 + 2 H2O (R03220, EC 1.3.3.3). Catalysed by coproporphyrinogen III oxidase: VPUCM_3114. Alternatively: Coproporphyrinogen III + 2 S-Adenosyl-L-methionine <=> Protoporphyrinogen IX + 2 CO2 + 2 L-Methionine + 2 5'-Deoxyadenosine (R06895, EC 1.3.98.3). Catalysed by oxygen-independent coproporphyrinogen III oxidase: VPUCM_0109.
Step 9: Protoporphyrinogen IX => Protoporphyrin. Protoporphyrinogen IX + 3 Quinone <=> Protoporphyrin + 3 Hydroquinone (R09489, EC 1.3.5.3). Catalysed by menaquinone-dependent protoporphyrinogen oxidase: VPUCM_0032.
Step 10: Protoporphyrin => Heme. Protoporphyrin + Fe2+ <=> Heme + 2 H+ (R00310, EC 4.98.1.1). Catalysed by protoporphyrin/coproporphyrin ferrochelatase: VPUCM_2400.

Cobalamin biosynthesis, cobyrinate a,c-diamide => cobalamin (module M00122, complete in this genome):
Step 1: Cob(II)yrinate a,c diamide => Adenosyl cobyrinate a,c diamide. 2 ATP + 2 Cob(II)yrinate a,c diamide + [Reduced NADPH---hemoprotein reductase] <=> 2 Triphosphate + 2 Adenosyl cobyrinate a,c diamide + [Oxidized NADPH---hemoprotein reductase] (R12184, EC 2.5.1.17). Catalysed by cob(I)alamin adenosyltransferase: VPUCM_2137.
Step 2: Adenosyl cobyrinate a,c diamide => Adenosyl cobyrinate hexaamide. Adenosyl cobyrinate a,c diamide + 4 L-Glutamine + 4 ATP + 4 H2O <=> Adenosyl cobyrinate hexaamide + 4 L-Glutamate + 4 Orthophosphate + 4 ADP (R05225, EC 6.3.5.10). Catalysed by adenosylcobyric acid synthase: VPUCM_20825.
Step 3: Adenosyl cobyrinate hexaamide => Adenosyl cobinamide. ATP + Adenosyl cobyrinate hexaamide + (R)-1-Aminopropan-2-ol <=> ADP + Orthophosphate + Adenosyl cobinamide (R07302, EC 6.3.1.10). Catalysed by adenosylcobinamide-phosphate synthase: VPUCM_0470.
Step 4: Adenosyl cobinamide => Adenosyl cobinamide phosphate. Adenosyl cobinamide + ATP <=> Adenosyl cobinamide phosphate + ADP (R05221, EC 2.7.1.156). Catalysed by adenosylcobinamide kinase / adenosylcobinamide-phosphate guanylyltransferase: VPUCM_1911. Alternatively: Adenosyl cobinamide + GTP <=> Adenosyl cobinamide phosphate + GDP (R06558, EC 2.7.1.156). Catalysed by adenosylcobinamide kinase / adenosylcobinamide-phosphate guanylyltransferase: VPUCM_1911.
  Alternative to steps 3-4: Adenosyl cobyrinate hexaamide => Adenosyl cobinamide phosphate. Adenosyl cobyrinate hexaamide + D-1-Aminopropan-2-ol O-phosphate + ATP <=> Adenosyl cobinamide phosphate + ADP + Orthophosphate (R06529, EC 6.3.1.10). Catalysed by adenosylcobinamide-phosphate synthase: VPUCM_0470.
Step 5: Adenosyl cobinamide phosphate => Adenosine-GDP-cobinamide. Adenosyl cobinamide phosphate + GTP <=> Adenosine-GDP-cobinamide + Diphosphate (R05222, EC 2.7.7.62). Catalysed by adenosylcobinamide kinase / adenosylcobinamide-phosphate guanylyltransferase: VPUCM_1911.
Step 6: New starting compound: Dimethylbenzimidazole => N1-(5-Phospho-alpha-D-ribosyl)-5,6-dimethylbenzimidazole. Nicotinate D-ribonucleotide + Dimethylbenzimidazole <=> Nicotinate + N1-(5-Phospho-alpha-D-ribosyl)-5,6-dimethylbenzimidazole + H+ (R04148, EC 2.4.2.21). Catalysed by nicotinate-nucleotide--dimethylbenzimidazole phosphoribosyltransferase: VPUCM_1913.
Step 7: N1-(5-Phospho-alpha-D-ribosyl)-5,6-dimethylbenzimidazole => alpha-Ribazole. N1-(5-Phospho-alpha-D-ribosyl)-5,6-dimethylbenzimidazole + H2O <=> alpha-Ribazole + Orthophosphate (R04594, EC 3.1.3.73). Catalysed by alpha-ribazole phosphatase: VPUCM_1910.
Step 8: Adenosine-GDP-cobinamide + alpha-Ribazole => Cobamide coenzyme. Cobamide coenzyme + GMP <=> Adenosine-GDP-cobinamide + alpha-Ribazole (R05223, EC 2.7.8.26). Catalysed by adenosylcobinamide-GDP ribazoletransferase: VPUCM_1912.

Siroheme biosynthesis, glutamyl-tRNA => siroheme (module M00846, partly present):
Step 1: L-Glutamyl-tRNA(Glu) => (S)-4-Amino-5-oxopentanoate. Reaction R04109 (VPUCM_2481), as in step 2 of module M00121.
Step 2: (S)-4-Amino-5-oxopentanoate => 5-Aminolevulinate. Reaction R02272 (VPUCM_2563), as in step 3 of module M00121.
Step 3: 5-Aminolevulinate => Porphobilinogen. Reaction R00036 (VPUCM_0099), as in step 4 of module M00121.
Step 4: Porphobilinogen => Hydroxymethylbilane. Reaction R00084 (VPUCM_3072), as in step 5 of module M00121.
Step 5: Hydroxymethylbilane => Uroporphyrinogen III. Reaction R03165 (VPUCM_3073), as in step 6 of module M00121.
Step 6: Uroporphyrinogen III => Precorrin 2. 2 S-Adenosyl-L-methionine + Uroporphyrinogen III <=> 2 S-Adenosyl-L-homocysteine + Precorrin 2 (R03194, EC 2.1.1.107). Catalysed by uroporphyrin-III C-methyltransferase: VPUCM_0317, VPUCM_20869, VPUCM_20970; uroporphyrin-III C-methyltransferase: VPUCM_3074.
Step 7: Precorrin 2 => Sirohydrochlorin. Precorrin 2 + NAD+ <=> Sirohydrochlorin + NADH + H+ (R03947, EC 1.3.1.76). Catalysed by precorrin-2 dehydrogenase: VPUCM_1695.
Step 8: Sirohydrochlorin => Siroheme. Reaction R02864. No gene is listed for this step.

Further reactions:
  Hydrogenobyrinate a,c diamide => Cob(II)yrinate a,c diamide. Hydrogenobyrinate a,c diamide + Cobalt ion + ATP + H2O <=> Cob(II)yrinate a,c diamide + Orthophosphate + ADP + H+ (R05227, EC 6.6.1.2). Catalysed by cobaltochelatase CobS: VPUCM_0758.
  Coproporphyrin III => Fe-coproporphyrin III. Fe-coproporphyrin III + 2 H+ <=> Coproporphyrin III + Fe2+ (R11329, EC 4.99.1.9). Catalysed by protoporphyrin/coproporphyrin ferrochelatase: VPUCM_2400.
  Cob(I)yrinate a,c diamide => Adenosyl cobyrinate a,c diamide. Cob(I)yrinate a,c diamide + ATP <=> Adenosyl cobyrinate a,c diamide + Triphosphate (R05220, EC 2.5.1.17). Catalysed by cob(I)alamin adenosyltransferase: VPUCM_2137.
  Uroporphyrinogen I => Coproporphyrinogen I. Uroporphyrinogen I <=> Coproporphyrinogen I + 4 CO2 (R04972, EC 4.1.1.37). Catalysed by uroporphyrinogen decarboxylase: VPUCM_3001.
  Fe2+ => Fe3+. Oxygen + 4 Fe2+ + 4 H+ <=> 4 Fe3+ + 2 H2O (R00078, EC 1.16.3.1). Catalysed by bacterioferritin: VPUCM_2870.
  Heme => Heme O. Heme + H2O + trans,trans-Farnesyl diphosphate <=> Heme O + Diphosphate (R07411, EC 2.5.1.141). Catalysed by heme o synthase: VPUCM_21011, VPUCM_21097.
  Heme O => Heme A. Heme O + H2O + 2 Acceptor <=> Heme A + 2 Reduced acceptor (R07412, EC 1.17.99.9). Catalysed by heme a synthase: VPUCM_21098.
  Heme => Biliverdin-IX-delta + Fe2+. Heme + 3 Reduced acceptor + 3 Oxygen <=> Biliverdin-IX-delta + CO + Fe2+ + 3 Acceptor + 3 H2O (R11816, EC 1.14.99.58). Catalysed by heme oxygenase (biliverdin-IX-beta and delta-forming): VPUCM_21205.
  Heme => Biliverdin-IX-beta + Fe2+. Heme + 3 Reduced acceptor + 3 Oxygen <=> Biliverdin-IX-beta + CO + Fe2+ + 3 Acceptor + 3 H2O (R11817, EC 1.14.99.58). Catalysed by heme oxygenase (biliverdin-IX-beta and delta-forming): VPUCM_21205.
  Cob(I)alamin => Cobamide coenzyme. ATP + Cob(I)alamin <=> Triphosphate + Cobamide coenzyme (R01492, EC 2.5.1.17). Catalysed by cob(I)alamin adenosyltransferase: VPUCM_2137.
  Cobinamide => Adenosyl cobinamide. ATP + Cobinamide <=> Triphosphate + Adenosyl cobinamide (R07268, EC 2.5.1.17). Catalysed by cob(I)alamin adenosyltransferase: VPUCM_2137.

Modules complete in this genome:
  Heme biosynthesis, plants and bacteria, glutamate => heme (M00121)
  Cobalamin biosynthesis, cobyrinate a,c-diamide => cobalamin (M00122)
